Organism: Scheffersomyces stipitis CBS 6054. Proteins placed by automatic annotation (unreviewed entries).

Sub-pathway: L-tryptophan from chorismate
Step 4 of 5: indole-3-glycerol-phosphate synthase (EC 4.1.1.48); anthranilate synthase (EC 4.1.3.27). Genes: TRP6 (PICST_91065, A3LYT4)
  1-(2-carboxyphenylamino)-1-deoxy-D-ribulose 5-phosphate + H(+) = (1S,2R)-1-C-(indol-3-yl)glycerol 3-phosphate + CO2 + H2O [RHEA:23476]
  chorismate + L-glutamine = anthranilate + pyruvate + L-glutamate + H(+) [RHEA:21732]
Step 5 of 5: tryptophan synthase (EC 4.2.1.20). Genes: TRP5 (PICST_69669, A3GH63)
  (1S,2R)-1-C-(indol-3-yl)glycerol 3-phosphate + L-serine = D-glyceraldehyde 3-phosphate + L-tryptophan + H2O [RHEA:10532]

Not placed at a step:
Other members. Genes: TRP1 (PICST_38245, A3GFA8), TRP2 (PICST_85710, A3M0I8)

Pathway: L-tryptophan biosynthesis (amino-acid biosynthesis) in Scheffersomyces stipitis CBS 6054.
